Organism: Mycobacterium ulcerans Agy99. Proteins placed by automatic annotation (unreviewed entries).

Sub-pathway: L-glutamate from L-proline
Step 1 of 2: proline dehydrogenase (EC 1.5.5.2). Genes: putA (MUL_0933, A0PMI9)
  L-proline + a quinone = (S)-1-pyrroline-5-carboxylate + a quinol + H(+) [RHEA:23784]
Step 2 of 2: L-glutamate gamma-semialdehyde dehydrogenase (EC 1.2.1.88). Genes: rocA (MUL_0932, A0PMI8)
  L-glutamate 5-semialdehyde + NAD(+) + H2O = L-glutamate + NADH + 2 H(+) [RHEA:30235]

Pathway: L-proline degradation into L-glutamate (amino-acid degradation) in Mycobacterium ulcerans Agy99.
